UMP biosynthesis via de novo pathway in Streptomyces paromomycinus

Class: Pyrimidine metabolism. Proteins placed by automatic annotation (unreviewed entries).

Sub-pathway: (S)-dihydroorotate from bicarbonate
Step 1 of 3: carbamoyl-phosphate synthase (glutamine-hydrolyzing) (EC 6.3.5.5); glutaminase (EC 3.5.1.2). Genes: carA (GKJPGBOP_06991, A0A401WD06)
  hydrogencarbonate + L-glutamine + 2 ATP + H2O = carbamoyl phosphate + L-glutamate + 2 ADP + phosphate + 2 H(+) [RHEA:18633]
  L-glutamine + H2O = L-glutamate + NH4(+) [RHEA:15889]
Step 1 of 3: carbamoyl-phosphate synthase (glutamine-hydrolyzing) (EC 6.3.5.5); carbamoyl-phosphate synthase (ammonia) (EC 6.3.4.16). Genes: carB (GKJPGBOP_06992, A0A401WD05)
  hydrogencarbonate + L-glutamine + 2 ATP + H2O = carbamoyl phosphate + L-glutamate + 2 ADP + phosphate + 2 H(+) [RHEA:18633]
  hydrogencarbonate + NH4(+) + 2 ATP = carbamoyl phosphate + 2 ADP + phosphate + 2 H(+) [RHEA:18029]
Step 2 of 3: aspartate carbamoyltransferase (EC 2.1.3.2). Genes: pyrB (GKJPGBOP_06988, A0A401WD37)
  carbamoyl phosphate + L-aspartate = N-carbamoyl-L-aspartate + phosphate + H(+) [RHEA:20013]
Step 3 of 3: dihydroorotase (EC 3.5.2.3). Genes: pyrC (GKJPGBOP_06989, A0A401WD18)
  (S)-dihydroorotate + H2O = N-carbamoyl-L-aspartate + H(+) [RHEA:24296]

Sub-pathway: orotate from (S)-dihydroorotate (quinone route)
Step 1 of 1: dihydroorotate dehydrogenase (quinone) (EC 1.3.5.2). Genes: pyrD (GKJPGBOP_06993, A0A401WD41)
  (S)-dihydroorotate + a quinone = orotate + a quinol [RHEA:30187]

Sub-pathway: UMP from orotate
Step 1 of 2: orotate phosphoribosyltransferase (EC 2.4.2.10). Genes: pyrE (GKJPGBOP_04338, A0A401W5K9)
  orotidine 5'-phosphate + diphosphate = orotate + 5-phospho-alpha-D-ribose 1-diphosphate [RHEA:10380]
Step 2 of 2: orotidine-5'-phosphate decarboxylase (EC 4.1.1.23). Genes: pyrF (GKJPGBOP_06994, A0A401WD34)
  orotidine 5'-phosphate + H(+) = UMP + CO2 [RHEA:11596]
